Pathway: Glutathione metabolism - Acinetobacter tibetensis
KEGG pathway atz00480
Organism: Acinetobacter tibetensis (Prokaryotes > Bacteria > other Gammaproteobacteria > Acinetobacter)
Projected from a reference pathway through KEGG orthologs, so not all of it need apply to this organism.
Class: Metabolism > Metabolism of other amino acids

Glutathione biosynthesis, glutamate => glutathione (module M00118, complete in this genome):
(1) L-Glutamate => gamma-L-Glutamyl-L-cysteine. ATP + L-Glutamate + L-Cysteine <=> ADP + Orthophosphate + gamma-L-Glutamyl-L-cysteine (R00894, EC 6.3.2.2). Catalysed by glutamate---cysteine ligase: gshA (M5E07_00390).
(2) gamma-L-Glutamyl-L-cysteine => Glutathione. ATP + gamma-L-Glutamyl-L-cysteine + Glycine <=> ADP + Orthophosphate + Glutathione (R00497, EC 6.3.2.3). Catalysed by glutathione synthase: gshB (M5E07_00535).

Further reactions:
Glutathione => Glutathione disulfide. Hydrogen peroxide + 2 Glutathione <=> Glutathione disulfide + 2 H2O (R00274, EC 1.11.1.9). Catalysed by glutathione peroxidase: M5E07_10480, M5E07_15365.
Cys-Gly => Glycine + L-Cysteine. Cys-Gly + H2O <=> L-Cysteine + Glycine (R00899, EC 3.4.11.1, 3.4.11.2). Catalysed by leucyl aminopeptidase: M5E07_15120; aminopeptidase N: pepN (M5E07_07255).
RX + Glutathione => R-S-Glutathione. RX + Glutathione <=> Halide + R-S-Glutathione (R03522, EC 2.5.1.18). Catalysed by glutathione S-transferase: M5E07_00475, M5E07_02215, M5E07_04440, M5E07_10045, M5E07_10370, M5E07_11690, M5E07_14205, M5E07_15520.
R-S-Cysteinylglycine => S-Substituted L-cysteine + Glycine. R-S-Cysteinylglycine + H2O <=> S-Substituted L-cysteine + Glycine (R04951, EC 3.4.11.1, 3.4.11.2). Catalysed by leucyl aminopeptidase: M5E07_15120; aminopeptidase N: pepN.
NADP+ => NADPH. Isocitrate + NADP+ <=> 2-Oxoglutarate + CO2 + NADPH + H+ (R00267, EC 1.1.1.42). Catalysed by isocitrate dehydrogenase: M5E07_10580.

Modules complete in this genome:
Glutathione biosynthesis, glutamate => glutathione (M00118)
